A KEGG organism pathway
Organism: Xanthomonas albilineans (Prokaryotes > Bacteria > other Gammaproteobacteria > Xanthomonas)
Derived from the reference map by orthology, which does not show that the pathway is active here.

Interactions and regulation (reference wiring, genes placed by orthology):
XALC_2146 [ptsI] activates XALC_2145 [ptsH] by phosphorylation.
XALC_2145 [ptsH] activates XALC_2144 [manXa] by phosphorylation.
XALC_2144 [manXa] is linked to D-Mannose 6-phosphate (relation type not given).
D-Mannose is linked to XALC_2144 [manXa] (relation type not given).

Genes:
XALC_2146: putative phosphotransferase system (pts), enzymeIprotein [K08483; EC 2.7.3.9]
XALC_2145: putative phosphotransferase system (pts), hpr enzyme protein [K02784]
XALC_2144: putative phosphotransferase system (pts), mannose/fructose-specific component IIa protein [K02793; EC 2.7.1.191]

The pathway described above: Phosphotransferase system (PTS) - Xanthomonas albilineans
KEGG pathway xal02060
Class: Environmental Information Processing > Membrane transport
